Organism: Aspergillus neoniger CBS 115656. Proteins placed by automatic annotation (unreviewed entries).

Member: pyridoxal 5'-phosphate synthase (glutamine hydrolyzing) (EC 4.3.3.6). Genes: BO87DRAFT_462718 (A0A318YBS6)
  aldehydo-D-ribose 5-phosphate + D-glyceraldehyde 3-phosphate + L-glutamine = pyridoxal 5'-phosphate + L-glutamate + phosphate + 3 H2O + H(+) [RHEA:31507]

Pathway: pyridoxal 5'-phosphate biosynthesis (cofactor biosynthesis) in Aspergillus neoniger CBS 115656.
